Organism: Miscanthus sinensis
Source: MapMan bin assignment (PLAZA 5.0)

Genes assigned to this bin (1):
- Misin09G062600

MapMan bin: Protein translocation > chloroplast > inner envelope Sec2 post-import insertion system > component SecA2
Identifier: 23.1.4.1
Parent bin: Protein translocation > chloroplast > inner envelope Sec2 post-import insertion system
